# DNA damage response > DNA damage sensing and signalling > DNA damage checkpoint activation > 9-1-1 DNA damage sensor complex > component RAD1-LIKE

Organism: Physcomitrium patens
Source: MapMan bin assignment (PLAZA 5.0)

Genes assigned to this bin (1):
- LOC112287480 (uncharacterized LOC112287480)

Identifier: 14.1.3.2.2
Parent bin: DNA damage response > DNA damage sensing and signalling > DNA damage checkpoint activation > 9-1-1 DNA damage sensor complex
